One subsystem of EMBL GEMs Leptospira wolbachii serovar Codice str CDC, a genome-scale metabolic model of Leptospira wolbachii serovar Codice str CDC: 17 reactions and 14 genes.
The model file names no subsystems; reactions are grouped by the subsystem or pathway that their identifiers have in BiGG, VMH, KEGG or MetaCyc, so a group may be only a fragment of its pathway.

1. Dihydroxy-acid dehydratase (2,3-dihydroxy-3-methylbutanoate), EC 4.2.1.9
   (R)-2,3-Dihydroxy-3-methylbutanoate -> 3-Methyl-2-oxobutanoate + H2O  (cytosol)
   Genes: WP_015681650.1

2. 2-isopropylmalate synthase, EC 2.3.3.13
   3-Methyl-2-oxobutanoate + Acetyl-CoA + H2O -> 3-Carboxy-3-hydroxy-4-methylpentanoate + CoA + H+  (cytosol)
   Genes: WP_015679835.1 or WP_015681426.1 or WP_015681430.1

3. 2-isopropylmalate hydratase, EC 4.2.1.33
   2-Isopropylmaleate + H2O <-> 3-Carboxy-3-hydroxy-4-methylpentanoate  (cytosol)
   Genes: WP_015681509.1 and WP_015682036.1

4. Valine transaminase, EC 2.6.1.6
   2-Oxoglutarate + L-Valine <-> 3-Methyl-2-oxobutanoate + L-Glutamate  (cytosol)
   Genes: WP_015681742.1

5. Valine-pyruvate aminotransferase, EC 2.6.1.66
   3-Methyl-2-oxobutanoate + L-Alanine -> Pyruvate + L-Valine  (cytosol)
   Genes: WP_015681312.1

6. 2-aceto-2-hydroxybutanoate synthase, EC 2.2.1.6
   2-Oxobutanoate + H+ + Pyruvate -> (S)-2-Aceto-2-hydroxybutanoate + CO2  (cytosol)
   Genes: (WP_015680466.1 and WP_015680749.1) or (WP_015680466.1 and WP_040506359.1)

7. Ketol-acid reductoisomerase (2-Acetolactate), EC 1.1.1.86
   (S)-2-Aceto-2-hydroxybutanoate + H+ + NADPH <-> (R)-2,3-Dihydroxy-3-methylpentanoate + NADP+  (cytosol)
   Genes: WP_015682044.1

8. Dihydroxy-acid dehydratase (2,3-dihydroxy-3-methylpentanoate), EC 4.2.1.9
   (R)-2,3-Dihydroxy-3-methylpentanoate -> (S)-3-Methyl-2-oxopentanoate + H2O  (cytosol)
   Genes: WP_015681650.1

9. Isoleucine transaminase, EC 2.6.1.42
   2-Oxoglutarate + L-Isoleucine <-> (S)-3-Methyl-2-oxopentanoate + L-Glutamate  (cytosol)
   Genes: WP_015681742.1

10. Leucine transaminase, EC 2.6.1.67
   2-Oxoglutarate + L-Leucine <-> 4-Methyl-2-oxopentanoate + L-Glutamate  (cytosol)
   Genes: WP_015681742.1

11. Leucine transaminase (irreversible), EC 2.6.1.67
   4-Methyl-2-oxopentanoate + L-Glutamate -> 2-Oxoglutarate + L-Leucine  (cytosol)
   Genes: WP_015681742.1

12. Acetolactate synthase, EC 2.2.1.6
   H+ + 2 Pyruvate -> (S)-2-Acetolactate + CO2  (cytosol)
   Genes: (WP_015680466.1 and WP_015680749.1) or (WP_015680466.1 and WP_040506359.1)

13. Ketol-acid reductoisomerase (2,3-dihydroxy-3-methylbutanoate), EC 1.1.1.86
   (R)-2,3-Dihydroxy-3-methylbutanoate + NADP+ <-> (S)-2-Acetolactate + H+ + NADPH  (cytosol)
   Genes: WP_015682044.1

14. 3-isopropylmalate dehydrogenase, EC 1.1.1.85
   3-Carboxy-2-hydroxy-4-methylpentanoate + NAD+ -> 3-Carboxy-4-methyl-2-oxopentanoate + H+ + NADH  (cytosol)
   Genes: WP_015680389.1

15. 2-Oxo-4-methyl-3-carboxypentanoate decarboxylation, EC 1.1.1.85
   3-Carboxy-4-methyl-2-oxopentanoate + H+ -> 4-Methyl-2-oxopentanoate + CO2  (cytosol)
   Genes: WP_015680389.1 (can also be spontaneous)

16. 3-isopropylmalate dehydratase, EC 4.2.1.33
   3-Carboxy-2-hydroxy-4-methylpentanoate <-> 2-Isopropylmaleate + H2O  (cytosol)
   Genes: WP_015681509.1 and WP_015682036.1

17. L-threonine deaminase, EC 4.3.1.19
   L-Threonine -> 2-Oxobutanoate + Ammonium  (cytosol)
   Genes: WP_040506970.1

Genes: WP_015680466.1, WP_015680749.1, WP_040506359.1, WP_015681650.1, WP_015681742.1, WP_015680389.1, WP_015681509.1, WP_015682036.1, WP_015679835.1, WP_015681426.1, WP_015681430.1, WP_015682044.1, WP_040506970.1, WP_015681312.1

Subsystem: Valine, leucine, and isoleucine metabolism